Pentose phosphate pathway - Orbus sturtevantii
KEGG pathway osv00030
Organism: Orbus sturtevantii (Prokaryotes > Bacteria > other Gammaproteobacteria > Orbus)
Projected from a reference pathway through KEGG orthologs, so not all of it need apply to this organism.
Only part of this genome's gene assignments is listed here.
Class: Metabolism > Carbohydrate metabolism

[Pentose phosphate pathway, oxidative phase, glucose-6P => ribulose-5P (module M00006, complete in this genome)]
Step 1: beta-D-Glucose 6-phosphate => D-Glucono-1,5-lactone 6-phosphate. beta-D-Glucose 6-phosphate + NADP+ <=> D-Glucono-1,5-lactone 6-phosphate + NADPH + H+ (R02736, EC 1.1.1.363, 1.1.1.49). Catalysed by glucose-6-phosphate 1-dehydrogenase: zwf (RHO12_12260). Alternatively: beta-D-Glucose 6-phosphate + NAD+ <=> D-Glucono-1,5-lactone 6-phosphate + NADH + H+ (R10907, EC 1.1.1.363). Catalysed by glucose-6-phosphate 1-dehydrogenase: zwf.
Step 2: D-Glucono-1,5-lactone 6-phosphate => 6-Phospho-D-gluconate. D-Glucono-1,5-lactone 6-phosphate + H2O <=> 6-Phospho-D-gluconate (R02035, EC 3.1.1.31). Catalysed by 6-phosphogluconolactonase: pgl (RHO12_12255).
Step 3: 6-Phospho-D-gluconate => D-Ribulose 5-phosphate. 6-Phospho-D-gluconate + NADP+ <=> D-Ribulose 5-phosphate + CO2 + NADPH + H+ (R01528, EC 1.1.1.44). Catalysed by 6-phosphogluconate dehydrogenase: gndA (RHO12_00580). Alternatively: 6-Phospho-D-gluconate + NAD+ <=> D-Ribulose 5-phosphate + CO2 + NADH + H+ (R10221, EC 1.1.1.343). Catalysed by 6-phosphogluconate dehydrogenase: gndA.

[Pentose phosphate pathway, non-oxidative phase, fructose-6P => ribose-5P (module M00007, complete in this genome)]
Step 1: D-Fructose 6-phosphate + D-Glyceraldehyde 3-phosphate <=> D-Erythrose 4-phosphate + D-Xylulose 5-phosphate. Reaction R01067.
Step 2: D-Erythrose 4-phosphate + D-Fructose 6-phosphate <=> Sedoheptulose 7-phosphate + D-Glyceraldehyde 3-phosphate. Sedoheptulose 7-phosphate + D-Glyceraldehyde 3-phosphate <=> D-Erythrose 4-phosphate + D-Fructose 6-phosphate (R08575, EC 2.2.1.2). Catalysed by transaldolase: tal (RHO12_12245).
Step 3: Sedoheptulose 7-phosphate + D-Glyceraldehyde 3-phosphate <=> D-Ribose 5-phosphate + D-Xylulose 5-phosphate. Reaction R01641.
Step 4: D-Xylulose 5-phosphate <=> D-Ribulose 5-phosphate. D-Ribulose 5-phosphate <=> D-Xylulose 5-phosphate (R01529, EC 5.1.3.1). Catalysed by ribulose-phosphate 3-epimerase: rpe (RHO12_07310).
Step 5: D-Ribulose 5-phosphate <=> D-Ribose 5-phosphate. D-Ribose 5-phosphate <=> D-Ribulose 5-phosphate (R01056, EC 5.3.1.6). Catalysed by ribose 5-phosphate isomerase A: rpiA (RHO12_08475).

[Pentose phosphate pathway (Pentose phosphate cycle) (module M00004, partly present)]
Step 1: beta-D-Glucose 6-phosphate => D-Glucono-1,5-lactone 6-phosphate. Reaction R02736 (zwf), as in step 1 of module M00006. Alternatively: Reaction R10907 (zwf), as in step 1 of module M00006.
Step 2: D-Glucono-1,5-lactone 6-phosphate => 6-Phospho-D-gluconate. Reaction R02035 (pgl), as in step 2 of module M00006.
Step 3: 6-Phospho-D-gluconate => D-Ribulose 5-phosphate. Reaction R01528 (gndA), as in step 3 of module M00006. Alternatively: Reaction R10221 (gndA), as in step 3 of module M00006.
Step 4: D-Ribulose 5-phosphate <=> D-Xylulose 5-phosphate. Reaction R01529 (rpe), as in step 4 of module M00007.
Step 5: From the product of step 3: D-Ribulose 5-phosphate <=> D-Ribose 5-phosphate. Reaction R01056 (rpiA), as in step 5 of module M00007.
Step 6: D-Ribose 5-phosphate + D-Xylulose 5-phosphate <=> Sedoheptulose 7-phosphate + D-Glyceraldehyde 3-phosphate. Reaction R01641.
Step 7: Sedoheptulose 7-phosphate + D-Glyceraldehyde 3-phosphate <=> D-Erythrose 4-phosphate + D-Fructose 6-phosphate. Reaction R08575 (tal), as in step 2 of module M00007.
Step 8: D-Erythrose 4-phosphate + D-Xylulose 5-phosphate <=> D-Fructose 6-phosphate + D-Glyceraldehyde 3-phosphate. Reaction R01067.
Step 9: D-Fructose 6-phosphate <=> alpha-D-Glucose 6-phosphate. alpha-D-Glucose 6-phosphate <=> D-Fructose 6-phosphate (R13199, EC 5.3.1.9). Catalysed by glucose-6-phosphate isomerase: pgi (RHO12_08815).
Step 10: alpha-D-Glucose 6-phosphate <=> beta-D-Glucose 6-phosphate (R02739, EC 5.3.1.9). Catalysed by glucose-6-phosphate isomerase: pgi.

[Formaldehyde assimilation, ribulose monophosphate pathway (module M00345, partly present)]
Step 1: D-Ribulose 5-phosphate + Formaldehyde <=> D-arabino-Hex-3-ulose 6-phosphate. Reaction R05338.
Step 2: D-arabino-Hex-3-ulose 6-phosphate <=> D-Fructose 6-phosphate (R05339, EC 5.3.1.27). Catalysed by 6-phospho-3-hexuloisomerase: hxlB (RHO12_12050).
Step 3: D-Fructose 6-phosphate => D-Fructose 1,6-bisphosphate. ATP + D-Fructose 6-phosphate <=> ADP + D-Fructose 1,6-bisphosphate (R00756, EC 2.7.1.11). Catalysed by 6-phosphofructokinase 1: pfkA (RHO12_08090).
Step 4: D-Fructose 1,6-bisphosphate <=> D-Glyceraldehyde 3-phosphate. D-Fructose 1,6-bisphosphate <=> Glycerone phosphate + D-Glyceraldehyde 3-phosphate (R01068, EC 4.1.2.13). Catalysed by fructose-bisphosphate aldolase, class II: fbaA (RHO12_09240).

[Further reactions]
6-Phospho-D-gluconate => 2-Dehydro-3-deoxy-6-phospho-D-gluconate. 6-Phospho-D-gluconate <=> 2-Dehydro-3-deoxy-6-phospho-D-gluconate + H2O (R02036, EC 4.2.1.12). Catalysed by phosphogluconate dehydratase: edd (RHO12_08185).
alpha-D-Glucose 6-phosphate <=> beta-D-Fructose 6-phosphate (R02740, EC 5.3.1.9). Catalysed by glucose-6-phosphate isomerase: pgi.
D-Gluconic acid => 6-Phospho-D-gluconate. ATP + D-Gluconic acid <=> ADP + 6-Phospho-D-gluconate (R01737, EC 2.7.1.12). Catalysed by gluconokinase: RHO12_08180.
alpha-D-Ribose 1-phosphate <=> D-Ribose 5-phosphate (R01057, EC 5.4.2.2). Catalysed by phosphoglucomutase: pgm (RHO12_05520).
2-Deoxy-D-ribose 5-phosphate <=> D-Glyceraldehyde 3-phosphate. 2-Deoxy-D-ribose 5-phosphate <=> D-Glyceraldehyde 3-phosphate + Acetaldehyde (R01066, EC 4.1.2.4). Catalysed by deoxyribose-phosphate aldolase: deoC (RHO12_06435).
2-Amino-2-deoxy-D-gluconate => D-Glucosaminate-6-phosphate. 2-Amino-2-deoxy-D-gluconate + Protein N(pi)-phospho-L-histidine <=> D-Glucosaminate-6-phosphate + Protein histidine (R10407, EC 2.7.1.203). Catalysed by D-glucosaminate PTS system EIIC component: RHO12_08490.

[Modules complete in this genome]
Pentose phosphate pathway, oxidative phase, glucose-6P => ribulose-5P (M00006)
Pentose phosphate pathway, non-oxidative phase, fructose-6P => ribose-5P (M00007)
Entner-Doudoroff pathway, glucose-6P => glyceraldehyde-3P + pyruvate (M00008)
